D-galactonate degradation

Organism: Escherichia coli Nissle 1917
Source: ECOL316435-WGSCyc 22.0 (computationally predicted pathway/genome database)

Identifier: GALACTCAT-PWY
Synonyms: D-galactonate catabolism
Pathway class: Sugar Acids Degradation
Evidence: computational

Reactions in order:
1. D-galactonate => H2O + 2-dehydro-3-deoxy-D-galactonate (EC 4.2.1.6; GALACTONDEHYDRAT-RXN)
   enzyme: Galactonate dehydratase, encoded by GNBM-2313
2. 2-dehydro-3-deoxy-D-galactonate + ATP => H+ + 2-dehydro-3-deoxy-D-galactonate-6-phosphate + ADP (EC 2.7.1.58; DEHYDDEOXGALACTKIN-RXN)
   enzyme: 2-dehydro-3-deoxygalactonokinase, encoded by GNBM-2315, GNBM-3641
3. 2-dehydro-3-deoxy-D-galactonate-6-phosphate => D-glyceraldehyde 3-phosphate + pyruvate (EC 4.1.2.21; DEHYDDEOXPHOSGALACT-ALDOL-RXN)
   enzyme: 2-dehydro-3-deoxyphosphogalactonate aldolase, encoded by GNBM-3640, GNBM-2314

Genes (5): GNBM-2313, GNBM-2315, GNBM-3641, GNBM-3640, GNBM-2314
